Organism: Rattus norvegicus (translated from human by orthology)

Regulation collected from pathway and interaction resources:
Phosphorylation at Ser21 by Chek1 [HPRD, PhosphoSite]

Target: Sltm
Identifier: Q568Z5